Protein biosynthesis > translation initiation > Pre-Initiation Complex (PIC) module > eIF2 Met-tRNA binding factor activity > eIF2 Met-tRNA binding factor complex > component eIF2-gamma
Utricularia gibba, MapMan bin assignment (PLAZA 5.0)

Identifier: 17.4.1.2.1.3
Parent bin: Protein biosynthesis > translation initiation > Pre-Initiation Complex (PIC) module > eIF2 Met-tRNA binding factor activity > eIF2 Met-tRNA binding factor complex

Genes assigned to this bin (1):
- unitig_0.g2591
